One carbon pool by folate - Flavobacterium acetivorans
KEGG pathway fav00670
Organism: Flavobacterium acetivorans (Prokaryotes > Bacteria > Bacteroidota > Flavobacterium)
Derived from the reference map by orthology, which does not show that the pathway is active here.
Only part of this genome's gene assignments is listed here.
Class: Metabolism > Metabolism of cofactors and vitamins

Cysteine biosynthesis, homocysteine + serine => cysteine (module M00338, complete in this genome):
(1) L-Serine + L-Homocysteine => L-Cystathionine. L-Serine + L-Homocysteine <=> L-Cystathionine + H2O (R01290, EC 4.2.1.22). Catalysed by cystathionine beta-synthase: LNP19_07365.
(2) L-Cystathionine => L-Cysteine. L-Cystathionine + H2O <=> L-Cysteine + Ammonia + 2-Oxobutanoate (R01001, EC 4.4.1.1). Catalysed by cystathionine gamma-lyase: LNP19_03620.

Methionine degradation (module M00035, partly present):
(1) L-Methionine => S-Adenosyl-L-methionine. Orthophosphate + Diphosphate + S-Adenosyl-L-methionine <=> ATP + L-Methionine + H2O (R00177, EC 2.5.1.6). Catalysed by S-adenosylmethionine synthetase: metK (LNP19_02570).
(2) S-Adenosyl-L-methionine => S-Adenosyl-L-homocysteine. Reaction R04858.
(3) S-Adenosyl-L-homocysteine => L-Homocysteine. S-Adenosyl-L-homocysteine + H2O <=> Adenosine + L-Homocysteine (R00192, EC 3.13.2.1). Catalysed by adenosylhomocysteinase: ahcY (LNP19_05975).
(4) L-Serine + L-Homocysteine => L-Cystathionine. Reaction R01290 (LNP19_07365), as in step 1 of module M00338.

Further reactions:
  5-Methyltetrahydrofolate <=> Tetrahydrofolate. 5-Methyltetrahydrofolate + L-Homocysteine <=> Tetrahydrofolate + L-Methionine (R00946, EC 2.1.1.13). Catalysed by 5-methyltetrahydrofolate--homocysteine methyltransferase: metH (LNP19_02480).
  Tetrahydrofolate <=> 5,10-Methylenetetrahydrofolate. [Protein]-S8-aminomethyldihydrolipoyllysine + Tetrahydrofolate <=> Dihydrolipoylprotein + 5,10-Methylenetetrahydrofolate + Ammonia (R04125, EC 2.1.2.10). Catalysed by glycine cleavage system T protein (aminomethyltransferase): gcvT (LNP19_09690).
  5,10-Methylenetetrahydrofolate => 5-Methyltetrahydrofolate. 5-Methyltetrahydrofolate + NAD+ <=> 5,10-Methylenetetrahydrofolate + NADH + H+ (R07168, EC 1.5.1.54). Catalysed by methylenetetrahydrofolate reductase (NADH): metF (LNP19_02475).
  5,10-Methenyltetrahydrofolate => Folinic acid. Folinic acid <=> 5,10-Methenyltetrahydrofolate + H2O (R02300, EC 2.1.2.10). Catalysed by glycine cleavage system T protein (aminomethyltransferase): gcvT.
  10-Formyltetrahydrofolate => Tetrahydrofolate. 10-Formyltetrahydrofolate + H2O <=> Formate + Tetrahydrofolate (R00944, EC 3.5.1.10). Catalysed by formyltetrahydrofolate deformylase: purU (LNP19_15055).
  10-Formyltetrahydrofolate <=> Tetrahydrofolate. 10-Formyltetrahydrofolate + 1-(5'-Phosphoribosyl)-5-amino-4-imidazolecarboxamide <=> Tetrahydrofolate + 1-(5'-Phosphoribosyl)-5-formamido-4-imidazolecarboxamide (R04560, EC 2.1.2.3). Catalysed by phosphoribosylaminoimidazolecarboxamide formyltransferase / IMP cyclohydrolase: purH (LNP19_02685).

Other genes on the map:
  gcvP (LNP19_02060): glycine cleavage system P protein (glycine dehydrogenase) [K00281; EC 1.4.4.2]
  lpdA (LNP19_09000): dihydrolipoyl dehydrogenase [K00382; EC 1.8.1.4]
  lpdA (LNP19_14150): dihydrolipoyl dehydrogenase [K00382; EC 1.8.1.4]
  gcvH (LNP19_06240): glycine cleavage system H protein [K02437]

Modules complete in this genome:
  Cysteine biosynthesis, homocysteine + serine => cysteine (M00338)
  Glycine cleavage system (M00621)
